A KEGG organism pathway
Organism: Mangrovimonas sp. YM274 (Prokaryotes > Bacteria > Bacteroidota > Mangrovimonas)
Genes are placed on KEGG's reference pathway by orthology. The organism may not use every step.

## Reactions
- 2-Hydroxymuconate semialdehyde => 2-Hydroxymuconate. 2-Hydroxymuconate semialdehyde + NAD+ + H2O <=> 2-Hydroxymuconate + NADH + H+ (R02762, EC 1.2.1.85). Catalysed by aminomuconate-semialdehyde/2-hydroxymuconate-6-semialdehyde dehydrogenase: RBH95_14600.
- 2-Hydroxymuconate <=> gamma-Oxalocrotonate (R03966, EC 5.3.2.6). Catalysed by 4-oxalocrotonate tautomerase: RBH95_13325.
- 3-Oxoadipyl-CoA => Succinyl-CoA + Acetyl-CoA. Succinyl-CoA + Acetyl-CoA <=> CoA + 3-Oxoadipyl-CoA (R00829, EC 2.3.1.16, 2.3.1.174). Catalysed by acetyl-CoA acyltransferase: RBH95_06070; 3-oxoadipyl-CoA thiolase: pcaF (RBH95_04395).
- 3-Hydroxypimeloyl-CoA => 3-Oxopimeloyl-CoA. 3-Hydroxypimeloyl-CoA + NAD+ <=> 3-Oxopimeloyl-CoA + NADH + H+ (R05305, EC 1.1.1.35). Catalysed by 3-hydroxyacyl-CoA dehydrogenase: RBH95_06075.
- 3-Oxopimeloyl-CoA => Glutaryl-CoA. 3-Oxopimeloyl-CoA + CoA <=> Glutaryl-CoA + Acetyl-CoA (R05586, EC 2.3.1.16). Catalysed by acetyl-CoA acyltransferase: RBH95_06070.
- Glutaryl-CoA => Crotonoyl-CoA. Glutaryl-CoA + Electron-transferring flavoprotein <=> Crotonoyl-CoA + Reduced electron-transferring flavoprotein + CO2 (R02488, EC 1.3.8.6). Catalysed by glutaryl-CoA dehydrogenase: RBH95_02990.
- (S)-3-Hydroxybutanoyl-CoA => Acetoacetyl-CoA. (S)-3-Hydroxybutanoyl-CoA + NADP+ <=> Acetoacetyl-CoA + NADPH + H+ (R01976, EC 1.1.1.157). Catalysed by 3-hydroxybutyryl-CoA dehydrogenase: RBH95_04385, RBH95_10585.
- Acetoacetyl-CoA => Acetyl-CoA. 2 Acetyl-CoA <=> CoA + Acetoacetyl-CoA (R00238, EC 2.3.1.16, 2.3.1.9). Catalysed by acetyl-CoA C-acetyltransferase: RBH95_09665; acetyl-CoA acyltransferase: RBH95_06070.
- Glutaconyl-1-CoA => Crotonoyl-CoA. Glutaconyl-1-CoA <=> Crotonoyl-CoA + CO2 (R03028, EC 1.3.8.6, 7.2.4.5). Catalysed by carboxybiotin decarboxylase: RBH95_08065; glutaconyl-CoA/methylmalonyl-CoA decarboxylase subunit gamma: RBH95_08070.

The pathway described above: Benzoate degradation - Mangrovimonas sp. YM274
KEGG pathway mang00362
Class: Metabolism > Xenobiotics biodegradation and metabolism
